MapMan bin: Lipid metabolism > glycerolipid metabolism > phosphatidate biosynthesis > lyso-glycerophospholipid acyltransferase
Species: Manihot esculenta
Database: MapMan bin assignment (MapMan store resource 540)
Identifier: 5.2.1.5
Parent bin: Lipid metabolism > glycerolipid metabolism > phosphatidate biosynthesis

Genes assigned to this bin (1):
- LOC110611552 (N-acylphosphatidylethanolamine synthase)
